# Toll-like receptor signaling pathway - Aureococcus anophagefferens
KEGG pathway aaf04620
Organism: Aureococcus anophagefferens (Eukaryotes > Protists > Stramenopiles > Pelagophytes)
Derived from the reference map by orthology, which does not show that the pathway is active here.
Class: Organismal Systems > Immune system

Interactions and regulation (reference wiring, genes placed by orthology)
  AURANDRAFT_70159 [RAC1] activates AURANDRAFT_39233 [PIK3CA_B_D].
  AURANDRAFT_39233 [PIK3CA_B_D] indirectly activates AURANDRAFT_28484 [AKT].
  AURANDRAFT_4099 [MAP2K1] phosphorylates AURANDRAFT_5892 [ERK].

Genes
  AURANDRAFT_70159: hypothetical protein [K04392]
  AURANDRAFT_39233: hypothetical protein [K00922; EC 2.7.1.153]
  AURANDRAFT_28484: hypothetical protein [K04456; EC 2.7.11.1]
  AURANDRAFT_4099: hypothetical protein [K04368; EC 2.7.12.2]
  AURANDRAFT_5892: hypothetical protein [K04371; EC 2.7.11.24]
